Pathway: Valine, leucine and isoleucine biosynthesis - Selaginella moellendorffii
KEGG pathway smo00290
Organism: Selaginella moellendorffii (Eukaryotes > Plants > other Vascular plants > Ferns)
Projected from a reference pathway through KEGG orthologs, so not all of it need apply to this organism.
Class: Metabolism > Amino acid metabolism

## Valine/isoleucine biosynthesis, pyruvate => valine / 2-oxobutanoate => isoleucine (module M00019, complete in this genome)
(1) Pyruvate => (S)-2-Acetolactate. (S)-2-Acetolactate + CO2 <=> 2 Pyruvate (R00226, EC 2.2.1.6). Catalysed by acetolactate synthase I/II/III large subunit: SELMODRAFT_130605, SELMODRAFT_235635, SELMODRAFT_269200, SELMODRAFT_90109; acetolactate synthase I/III small subunit: SELMODRAFT_107328, SELMODRAFT_111081.
(2) (S)-2-Acetolactate <=> 3-Hydroxy-3-methyl-2-oxobutanoic acid (R05071, EC 1.1.1.86). Catalysed by ketol-acid reductoisomerase: SELMODRAFT_157966, SELMODRAFT_159622.
(3) 3-Hydroxy-3-methyl-2-oxobutanoic acid <=> (R)-2,3-Dihydroxy-3-methylbutanoate. (R)-2,3-Dihydroxy-3-methylbutanoate + NADP+ <=> 3-Hydroxy-3-methyl-2-oxobutanoic acid + NADPH + H+ (R04440, EC 1.1.1.86). Catalysed by ketol-acid reductoisomerase: SELMODRAFT_157966, SELMODRAFT_159622.
* Alternative to steps 2-3: (S)-2-Acetolactate => (R)-2,3-Dihydroxy-3-methylbutanoate. (R)-2,3-Dihydroxy-3-methylbutanoate + NADP+ <=> (S)-2-Acetolactate + NADPH + H+ (R04439, EC 1.1.1.86). Catalysed by ketol-acid reductoisomerase: SELMODRAFT_157966, SELMODRAFT_159622.
(4) (R)-2,3-Dihydroxy-3-methylbutanoate => 3-Methyl-2-oxobutanoic acid. (R)-2,3-Dihydroxy-3-methylbutanoate <=> 3-Methyl-2-oxobutanoic acid + H2O (R04441, EC 4.2.1.9). Catalysed by dihydroxy-acid dehydratase: SELMODRAFT_165632, SELMODRAFT_233520, SELMODRAFT_420025, SELMODRAFT_79178.
(5) 3-Methyl-2-oxobutanoic acid => L-Valine. L-Valine + 2-Oxoglutarate <=> 3-Methyl-2-oxobutanoic acid + L-Glutamate (R01214, EC 2.6.1.42). Catalysed by branched-chain amino acid aminotransferase: SELMODRAFT_124468, SELMODRAFT_168793, SELMODRAFT_185528, SELMODRAFT_75349.
(6) New starting compound: 2-Oxobutanoate => (S)-2-Aceto-2-hydroxybutanoate. Pyruvate + 2-Oxobutanoate <=> (S)-2-Aceto-2-hydroxybutanoate + CO2 (R08648, EC 2.2.1.6). Catalysed by acetolactate synthase I/II/III large subunit: SELMODRAFT_130605, SELMODRAFT_235635, SELMODRAFT_269200, SELMODRAFT_90109; acetolactate synthase I/III small subunit: SELMODRAFT_107328, SELMODRAFT_111081.
(7) (S)-2-Aceto-2-hydroxybutanoate <=> (R)-3-Hydroxy-3-methyl-2-oxopentanoate (R05069, EC 1.1.1.86). Catalysed by ketol-acid reductoisomerase: SELMODRAFT_157966, SELMODRAFT_159622.
(8) (R)-3-Hydroxy-3-methyl-2-oxopentanoate <=> (R)-2,3-Dihydroxy-3-methylpentanoate. (R)-2,3-Dihydroxy-3-methylpentanoate + NADP+ <=> (R)-3-Hydroxy-3-methyl-2-oxopentanoate + NADPH + H+ (R05068, EC 1.1.1.86). Catalysed by ketol-acid reductoisomerase: SELMODRAFT_157966, SELMODRAFT_159622.
(9) (R)-2,3-Dihydroxy-3-methylpentanoate => (S)-3-Methyl-2-oxopentanoic acid. (R)-2,3-Dihydroxy-3-methylpentanoate <=> (S)-3-Methyl-2-oxopentanoic acid + H2O (R05070, EC 4.2.1.9). Catalysed by dihydroxy-acid dehydratase: SELMODRAFT_165632, SELMODRAFT_233520, SELMODRAFT_420025, SELMODRAFT_79178.
(10) (S)-3-Methyl-2-oxopentanoic acid => L-Isoleucine. L-Isoleucine + 2-Oxoglutarate <=> (S)-3-Methyl-2-oxopentanoic acid + L-Glutamate (R02199, EC 2.6.1.42). Catalysed by branched-chain amino acid aminotransferase: SELMODRAFT_124468, SELMODRAFT_168793, SELMODRAFT_185528, SELMODRAFT_75349.

## Leucine biosynthesis, 2-oxoisovalerate => 2-oxoisocaproate (module M00432, complete in this genome)
(1) 3-Methyl-2-oxobutanoic acid + Acetyl-CoA => alpha-Isopropylmalate. alpha-Isopropylmalate + CoA <=> Acetyl-CoA + 3-Methyl-2-oxobutanoic acid + H2O (R01213, EC 2.3.3.13). Catalysed by 2-isopropylmalate synthase: SELMODRAFT_111991, SELMODRAFT_119853, SELMODRAFT_173046, SELMODRAFT_187069, SELMODRAFT_413264, SELMODRAFT_426762, SELMODRAFT_97271.
(2) alpha-Isopropylmalate <=> (2R,3S)-3-Isopropylmalate. alpha-Isopropylmalate <=> 2-Isopropylmaleate + H2O (R03968, EC 4.2.1.33). Catalysed by 3-isopropylmalate/(R)-2-methylmalate dehydratase large subunit: SELMODRAFT_268577, SELMODRAFT_421784, SELMODRAFT_439578; 3-isopropylmalate/(R)-2-methylmalate dehydratase small subunit: SELMODRAFT_119930, SELMODRAFT_139096. Then: (2R,3S)-3-Isopropylmalate <=> 2-Isopropylmaleate + H2O (R04001, EC 4.2.1.33). Catalysed by 3-isopropylmalate/(R)-2-methylmalate dehydratase large subunit: SELMODRAFT_268577, SELMODRAFT_421784, SELMODRAFT_439578; 3-isopropylmalate/(R)-2-methylmalate dehydratase small subunit: SELMODRAFT_119930, SELMODRAFT_139096.
(3) (2R,3S)-3-Isopropylmalate => 4-Methyl-2-oxopentanoate. (2R,3S)-3-Isopropylmalate + NAD+ <=> (2S)-2-Isopropyl-3-oxosuccinate + NADH + H+ (R04426, EC 1.1.1.85). Catalysed by 3-isopropylmalate dehydrogenase: SELMODRAFT_111515, SELMODRAFT_159446. Then: 4-Methyl-2-oxopentanoate + CO2 <=> (2S)-2-Isopropyl-3-oxosuccinate (R01652). Non-enzymatic.

## Isoleucine biosynthesis, pyruvate => 2-oxobutanoate (module M00535, partly present)
(1) Pyruvate => (R)-2-Methylmalate. Reaction R07399. No gene is listed for this step.
(2) (R)-2-Methylmalate => 2-Methylmaleate. (R)-2-Methylmalate <=> 2-Methylmaleate + H2O (R03896, EC 4.2.1.35). Catalysed by 3-isopropylmalate/(R)-2-methylmalate dehydratase large subunit: SELMODRAFT_268577, SELMODRAFT_421784, SELMODRAFT_439578; 3-isopropylmalate/(R)-2-methylmalate dehydratase small subunit: SELMODRAFT_119930, SELMODRAFT_139096.
(3) 2-Methylmaleate => D-erythro-3-Methylmalate. 2-Methylmaleate + H2O <=> D-erythro-3-Methylmalate (R03898, EC 4.2.1.35). Catalysed by 3-isopropylmalate/(R)-2-methylmalate dehydratase large subunit: SELMODRAFT_268577, SELMODRAFT_421784, SELMODRAFT_439578; 3-isopropylmalate/(R)-2-methylmalate dehydratase small subunit: SELMODRAFT_119930, SELMODRAFT_139096.
(4) D-erythro-3-Methylmalate => 2-Oxobutanoate. 2-Oxobutanoate + CO2 + NADH + H+ <=> D-erythro-3-Methylmalate + NAD+ (R00994, EC 1.1.1.85). Catalysed by 3-isopropylmalate dehydrogenase: SELMODRAFT_111515, SELMODRAFT_159446.

## Further reactions
* L-Threonine => 2-Oxobutanoate. L-Threonine <=> 2-Oxobutanoate + Ammonia (R00996, EC 4.3.1.19). Catalysed by threonine dehydratase: SELMODRAFT_139810, SELMODRAFT_144447.
* L-Leucine <=> 4-Methyl-2-oxopentanoate. L-Leucine + 2-Oxoglutarate <=> 4-Methyl-2-oxopentanoate + L-Glutamate (R01090, EC 2.6.1.42). Catalysed by branched-chain amino acid aminotransferase: SELMODRAFT_124468, SELMODRAFT_168793, SELMODRAFT_185528, SELMODRAFT_75349.

## Modules complete in this genome
* Valine/isoleucine biosynthesis, pyruvate => valine / 2-oxobutanoate => isoleucine (M00019)
* Isoleucine biosynthesis, threonine => 2-oxobutanoate => isoleucine (M00570)
* Leucine biosynthesis, 2-oxoisovalerate => 2-oxoisocaproate (M00432)
